A KEGG organism pathway
Organism: Vibrio atlanticus (Prokaryotes > Bacteria > other Gammaproteobacteria > Vibrio)
Genes are placed on KEGG's reference pathway by orthology. The organism may not use every step.

[Reactions]
L-Alanine <=> D-Alanine (R00401, EC 5.1.1.1). Catalysed by alanine racemase: VS_0285.
D-Alanine => D-Alanyl-D-alanine. ATP + 2 D-Alanine <=> ADP + Orthophosphate + D-Alanyl-D-alanine (R01150, EC 6.3.2.4). Catalysed by D-alanine-D-alanine ligase: VS_II0746.
L-Aspartate <=> D-Aspartate (R00491, EC 5.1.1.13). Catalysed by aspartate racemase: VS_II0630.
D-Glutamine => D-Glutamate. D-Glutamine + H2O <=> D-Glutamate + Ammonia (R01579, EC 3.5.1.2). Catalysed by glutaminase: VS_2690.
D-Glutamate => UDP-N-acetylmuramoyl-L-alanyl-D-glutamate. ATP + UDP-N-acetylmuramoyl-L-alanine + D-Glutamate <=> ADP + Orthophosphate + UDP-N-acetylmuramoyl-L-alanyl-D-glutamate (R02783, EC 6.3.2.9). Catalysed by UDP-N-acetylmuramoylalanine--D-glutamate ligase: VS_0448.
D-Glutamate => N-Acetyl-D-glutamate. D-Glutamate + Acetyl-CoA <=> N-Acetyl-D-glutamate + CoA (R13096, EC 2.3.1.-). Catalysed by D-glutamate N-acetyltransferase: VS_II1295.
N-Acetyl-D-glutamate <=> N-Acetyl-L-glutamate (R13097, EC 5.1.1.25). Catalysed by L-Ala-D/L-Glu epimerase / N-acetyl-D-glutamate racemase: VS_II1294.
L-Glutamate <=> D-Glutamate (R00260, EC 5.1.1.3). Catalysed by glutamate racemase: VS_2996.
D-Serine <=> Pyruvate. D-Serine <=> Pyruvate + Ammonia (R00221, EC 4.3.1.18). Catalysed by D-serine dehydratase: VS_II0841.
D-Phenylalanine => Phenylpyruvate. D-Phenylalanine + H2O + Quinone <=> Phenylpyruvate + Ammonia + Hydroquinone (R01374, EC 1.4.5.1). Catalysed by D-amino-acid dehydrogenase: VS_1133.
LL-2,6-Diaminoheptanedioate <=> meso-2,6-Diaminoheptanedioate (R02735, EC 5.1.1.7). Catalysed by diaminopimelate epimerase: VS_3047.
meso-2,6-Diaminoheptanedioate => L-Lysine. meso-2,6-Diaminoheptanedioate <=> L-Lysine + CO2 (R00451, EC 4.1.1.20). Catalysed by diaminopimelate decarboxylase: VS_3048.

Name of this pathway: D-Amino acid metabolism - Vibrio atlanticus
KEGG pathway vsp00470
Class: Metabolism > Metabolism of other amino acids
